Methionine and cysteine metabolism in Parascardovia denticolens F0305
Subsystem of AGORA2 Parascardovia denticolens F0305, a genome-scale metabolic model of Parascardovia denticolens F0305, version 2.01. It holds 10 reactions and 7 genes.
Reactions are grouped by the subsystem they have in other AGORA2 strains.

1. S-adenosylhomocysteine nucleosidase reversible (AHCYSNS_r), EC 3.2.2.9
   S-Adenosyl-L-homocysteine + H2O ⇌ Adenine + S-Ribosyl-L-homocysteine  (cytoplasm)
   Genes: HMPREF9017_RS01855 and HMPREF9017_RS01855
   MetaNetX MNXR579

2. ribosylhomocysteinase (RHC), EC 4.4.1.21
   H2O + S-Ribosyl-L-homocysteine → L-homocysteine + D-ribose  (cytoplasm)
   MetaNetX MNXR79499

3. cystathionine b-lyase (CYSTL), EC 4.4.1.8
   L-cystathionine + H2O → L-homocysteine + Ammonium + Pyruvate  (cytoplasm)
   Genes: HMPREF9017_RS03665
   MetaNetX MNXR93712

4. L-methionine-S-oxide reductase, reversible (METSOXR1r), EC 1.8.4.13, 1.8.4.14
   L-Methionine Sulfoxide + Reduced thioredoxin ⇌ H2O + L-methionine + Oxidized thioredoxin  (cytoplasm)
   Genes: HMPREF9017_RS02360
   MetaNetX MNXR83306

5. Methionine Adenosyltransferase (METAT), EC 2.5.1.6
   ATP + H2O + L-methionine → S-Adenosyl-L-methionine + phosphate + Diphosphate  (cytoplasm)
   Genes: HMPREF9017_RS01675
   Rhea 21083; KEGG R00177; MetaNetX MNXR101407

6. cysteine synthase (Thiosulfate) (CYSS3r), EC 2.5.1.47
   O-Acetyl-L-serine + Reduced thioredoxin + thiosulfate(2-) ⇌ Acetate + L-cysteine + H+ + Sulfite + Oxidized thioredoxin  (cytoplasm)
   Genes: HMPREF9017_RS00640
   MetaNetX MNXR82091

7. Cysteine Desulfhydrase (CYSDS), EC 4.4.1.1
   L-cysteine + H2O → Hydrogen sulfide + Ammonium + Pyruvate  (cytoplasm)
   Genes: HMPREF9017_RS03665
   MetaNetX MNXR82085

8. cysteine synthase (CYSS), EC 2.5.1.47
   O-Acetyl-L-serine + Hydrogen sulfide → Acetate + L-cysteine + H+  (cytoplasm)
   Genes: HMPREF9017_RS00640
   MetaNetX MNXR30965

9. Serine acetyltransferase (EC 2.3.1.30) (SERATi)
   Acetyl-CoA + L-serine → O-Acetyl-L-serine + CoA  (cytoplasm)
   Genes: HMPREF9017_RS00645
   MetaNetX MNXR4808

10. L-Serine Ammonia-Lyase Ec:4.3.1.17 (r0060)
   L-serine → Ammonium + Pyruvate  (cytoplasm)
   Genes: HMPREF9017_RS00110 and HMPREF9017_RS00110
   MetaNetX MNXR84190

Genes: HMPREF9017_RS01855, HMPREF9017_RS03665, HMPREF9017_RS00640, HMPREF9017_RS01675, HMPREF9017_RS02360, HMPREF9017_RS00645, HMPREF9017_RS00110